Glycerol degradation via glycerol kinase pathway in Martelella mediterranea DSM 17316

Class: Polyol metabolism. Proteins placed by automatic annotation (unreviewed entries).

Sub-pathway: sn-glycerol 3-phosphate from glycerol
Step 1 of 1: glycerol kinase (EC 2.7.1.30). Genes: glpK_2 (Mame_01097, A0A1U9YYG3)
  glycerol + ATP = sn-glycerol 3-phosphate + ADP + H(+) [RHEA:21644]
